(R)-pantothenate biosynthesis in Chroococcidiopsis thermalis PCC 7203

Class: Cofactor biosynthesis. Proteins placed by automatic annotation (unreviewed entries).

Sub-pathway: (R)-pantoate from 3-methyl-2-oxobutanoate
Step 1 of 2: 3-methyl-2-oxobutanoate hydroxymethyltransferase (EC 2.1.2.11). Genes: panB (Chro_5312, K9U8V4)
  (6R)-5,10-methylene-5,6,7,8-tetrahydrofolate + 3-methyl-2-oxobutanoate + H2O = 2-dehydropantoate + (6S)-5,6,7,8-tetrahydrofolate [RHEA:11824]
Step 2 of 2: 2-dehydropantoate 2-reductase (EC 1.1.1.169). Genes: Chro_3077 (K9U2S4)
  (R)-pantoate + NADP(+) = 2-dehydropantoate + NADPH + H(+) [RHEA:16233]

Sub-pathway: beta-alanine from L-aspartate
Step 1 of 1: aspartate 1-decarboxylase (EC 4.1.1.11). Genes: panD (Chro_2806, K9U0D9)
  L-aspartate + H(+) = beta-alanine + CO2 [RHEA:19497]

Sub-pathway: (R)-pantothenate from (R)-pantoate and beta-alanine
Step 1 of 1: pantoate--beta-alanine ligase (AMP-forming) (EC 6.3.2.1); (d)CMP kinase (EC 2.7.4.25). Genes: panC/cmk (Chro_5518, K9U8W8)
  (R)-pantoate + beta-alanine + ATP = (R)-pantothenate + AMP + diphosphate + H(+) [RHEA:10912]
  dCMP + ATP = dCDP + ADP [RHEA:25094]
  CMP + ATP = CDP + ADP [RHEA:11600]
